# beta-Alanine metabolism - Hymenobacter oligotrophus
KEGG pathway hyh00410
Organism: Hymenobacter oligotrophus (Prokaryotes > Bacteria > Bacteroidota > Hymenobacter)
Derived from the reference map by orthology, which does not show that the pathway is active here.
Class: Metabolism > Metabolism of other amino acids

[Reactions]
  Propenoyl-CoA <=> 3-Hydroxypropionyl-CoA. 3-Hydroxypropionyl-CoA <=> Propenoyl-CoA + H2O (R03045, EC 4.2.1.17). Catalysed by enoyl-CoA hydratase: D3Y59_05580.
  beta-Alanine => Pantothenate. ATP + (R)-Pantoate + beta-Alanine <=> AMP + Diphosphate + Pantothenate (R02473, EC 6.3.2.1). Catalysed by pantoate--beta-alanine ligase: D3Y59_13800.
  L-Aspartate => beta-Alanine. L-Aspartate <=> beta-Alanine + CO2 (R00489, EC 4.1.1.11). Catalysed by aspartate 1-decarboxylase: D3Y59_13805.
  3-Aminopropanal => beta-Alanine. 3-Aminopropanal + NAD+ + H2O <=> beta-Alanine + NADH + H+ (R00904, EC 1.2.1.3). Catalysed by aldehyde dehydrogenase (NAD+): D3Y59_11585.
  4-Aminobutyraldehyde => 4-Aminobutanoate. 4-Aminobutyraldehyde + NAD+ + H2O <=> 4-Aminobutanoate + NADH + H+ (R02549, EC 1.2.1.3). Catalysed by aldehyde dehydrogenase (NAD+): D3Y59_11585.
